Fatty acids biosynthesis in Flexistipes sinusarabici DSM 4947

Genome GCF_000218625.1 (Deferribacterota); 14 of 15 orthologous groups present.

- AccA, Acetyl-CoA carboxylase alpha subunit (COG0825; EC 6.4.1.2): FLEXSI_RS05225 (WP_013886182.1, 319 aa)
  hydrogencarbonate + acetyl-CoA + ATP = malonyl-CoA + ADP + phosphate + H(+)
- AccB, Biotin carboxyl carrier protein (COG0511): FLEXSI_RS09245 (WP_013886927.1, 154 aa)
- AccD, Acetyl-CoA carboxylase beta subunit (COG0777; EC 6.4.1.2): FLEXSI_RS04125 (WP_013885981.1, 281 aa)
  hydrogencarbonate + acetyl-CoA + ATP = malonyl-CoA + ADP + phosphate + H(+)
- FabD, Malonyl CoA-acyl carrier protein transacylase (COG0331; EC 2.3.1.39): FLEXSI_RS00600 (WP_013885331.1, 311 aa)
  holo-[ACP] + malonyl-CoA = malonyl-[ACP] + CoA
- FabH, 3-oxoacyl-[acyl-carrier-protein] synthase III (COG0332; EC 2.3.1.41;EC 2.3.1.180): FLEXSI_RS00605 (WP_013885332.1, 325 aa)
  a fatty acyl-[ACP] + malonyl-[ACP] + H(+) = a 3-oxoacyl-[ACP] + holo-[ACP] + CO2; malonyl-[ACP] + acetyl-CoA + H(+) = 3-oxobutanoyl-[ACP] + CO2 + CoA
- FabG, 3-oxoacyl-[acyl-carrier-protein] reductase (COG1028; EC 1.1.1.100): FLEXSI_RS00595 (WP_013885330.1, 247 aa), FLEXSI_RS02575 (WP_013885713.1, 263 aa), FLEXSI_RS10475 (WP_013887137.1, 252 aa)
  a (3R)-hydroxyacyl-[ACP] + NADP(+) = a 3-oxoacyl-[ACP] + NADPH + H(+)
- FabA, 3-hydroxymyristoyl/3-hydroxydecanoyl-[acyl carrier protein] dehydratase (COG0764; EC 4.2.1.59): FLEXSI_RS09885 (WP_013887033.1, 144 aa)
  a (3R)-hydroxyacyl-[ACP] = a (2E)-enoyl-[ACP] + H2O
- FabI, Enoyl-[acyl-carrier-protein] reductase (COG0623; EC 1.3.1.9): FLEXSI_RS10990 (WP_013887220.1, 254 aa)
  a 2,3-saturated acyl-[ACP] + NAD(+) = a (2E)-enoyl-[ACP] + NADH + H(+)
- FabB, 3-oxoacyl-[acyl-carrier-protein] synthase (COG0304; EC 2.3.1.41): FLEXSI_RS00585 (WP_013885328.1, 411 aa)
  a fatty acyl-[ACP] + malonyl-[ACP] + H(+) = a 3-oxoacyl-[ACP] + holo-[ACP] + CO2
- PaaJ, Acetyl-CoA acetyltransferase (COG0183; EC 2.3.1.9): FLEXSI_RS00830 (WP_013885376.1, 486 aa), FLEXSI_RS01955 (WP_013885597.1, 392 aa), FLEXSI_RS10465 (WP_013887135.1, 391 aa)
  2 acetyl-CoA = acetoacetyl-CoA + CoA
- FadB, 3-hydroxyacyl-CoA dehydrogenase (COG1250; EC 1.1.1.35): FLEXSI_RS01950 (WP_013885596.1, 795 aa)
  a (3S)-3-hydroxyacyl-CoA + NAD(+) = a 3-oxoacyl-CoA + NADH + H(+)
- CaiD, Enoyl-CoA hydratase/carnithine racemase (COG1024; EC 4.2.1.17;EC 4.2.1.149): FLEXSI_RS01950 (WP_013885596.1, 795 aa), FLEXSI_RS01975 (WP_013885602.1, 258 aa), FLEXSI_RS11630 (WP_013887336.1, 250 aa), FLEXSI_RS11785 (WP_013887365.1, 213 aa), FLEXSI_RS11790 (WP_013887366.1, 266 aa)
  (1) a 4-saturated-(3S)-3-hydroxyacyl-CoA = a (3E)-enoyl-CoA + H2O. (2) a (3S)-3-hydroxyacyl-CoA = a (2E)-enoyl-CoA + H2O; (R)-carnitinyl-CoA = crotonobetainyl-CoA + H2O
- CaiA, Acyl-CoA dehydrogenase (COG1960; EC 1.3.99.-): FLEXSI_RS01960 (WP_013885598.1, 591 aa), FLEXSI_RS01980 (WP_013885603.1, 379 aa)
- AcpP, Acyl carrier protein (COG0236): FLEXSI_RS00590 (WP_013885329.1, 78 aa)
Not found in this genome: AccC (COG0439)
